Organism: Trochodendron aralioides
Source: MapMan bin assignment (PLAZA 5.0)

Genes assigned to this bin (1):
- TAR633G1736

MapMan bin: Protein translocation > chloroplast > inner envelope TIC translocation system > TIC-20 complex > component Tic56
Identifier: 23.1.3.1.4
Parent bin: Protein translocation > chloroplast > inner envelope TIC translocation system > TIC-20 complex
